Pathway: Phenylalanine, tyrosine and tryptophan biosynthesis - Aquimarina besae
KEGG pathway abez00400
Organism: Aquimarina besae (Prokaryotes > Bacteria > Bacteroidota > Aquimarina)
Derived from the reference map by orthology, which does not show that the pathway is active here.
Only part of this genome's gene assignments is listed here.
Class: Metabolism > Amino acid metabolism

Reactions
  2-Dehydro-3-deoxy-D-arabino-heptonate 7-phosphate => 3-Dehydroquinate. 2-Dehydro-3-deoxy-D-arabino-heptonate 7-phosphate <=> 3-Dehydroquinate + Orthophosphate (R03083, EC 4.2.3.4). Catalysed by 3-dehydroquinate synthase: aroB (ACE94K_14255).
  3-Dehydroquinate <=> 3-Dehydroshikimate. 3-Dehydroquinate <=> 3-Dehydroshikimate + H2O (R03084, EC 4.2.1.10). Catalysed by 3-dehydroquinate dehydratase II: aroQ (ACE94K_16090).
  5-O-(1-Carboxyvinyl)-3-phosphoshikimate => Chorismate. 5-O-(1-Carboxyvinyl)-3-phosphoshikimate <=> Chorismate + Orthophosphate (R01714, EC 4.2.3.5). Catalysed by chorismate synthase: aroC (ACE94K_16860).
  Indoleglycerol phosphate <=> L-Tryptophan. L-Serine + Indoleglycerol phosphate <=> L-Tryptophan + D-Glyceraldehyde 3-phosphate + H2O (R02722, EC 4.2.1.20). Catalysed by tryptophan synthase alpha chain: trpA (ACE94K_21320).
  Phenylpyruvate <=> L-Phenylalanine. L-Phenylalanine + 2-Oxoglutarate <=> Phenylpyruvate + L-Glutamate (R00694, EC 2.6.1.9). Catalysed by histidinol-phosphate aminotransferase: hisC (ACE94K_16160).
  3-(4-Hydroxyphenyl)pyruvate <=> L-Tyrosine. L-Tyrosine + 2-Oxoglutarate <=> 3-(4-Hydroxyphenyl)pyruvate + L-Glutamate (R00734, EC 2.6.1.9). Catalysed by histidinol-phosphate aminotransferase: hisC.
  Indoleglycerol phosphate <=> Indole. Indoleglycerol phosphate <=> Indole + D-Glyceraldehyde 3-phosphate (R02340, EC 4.2.1.20). Catalysed by tryptophan synthase alpha chain: trpA.
  Indole => L-Tryptophan. L-Serine + Indole <=> L-Tryptophan + H2O (R00674, EC 4.2.1.20). Catalysed by tryptophan synthase alpha chain: trpA.

Modules complete in this genome
  Tryptophan biosynthesis, chorismate => tryptophan (M00023)
